MapMan bin: Protein biosynthesis > ribosome biogenesis > small ribosomal subunit (SSU) > SSU proteome > component RPS3a
Species: Erigeron canadensis
Database: MapMan bin assignment (PLAZA 5.0)
Identifier: 17.1.3.1.4
Parent bin: Protein biosynthesis > ribosome biogenesis > small ribosomal subunit (SSU) > SSU proteome

Genes assigned to this bin (3):
- ECA233G4502
- ECA240G1273
- ECA246G1342
